One subsystem of KBase model GCF_000237865.1, a genome-scale metabolic model of Haloquadratum walsbyi C23: 38 reactions and 31 genes.
The model file names no subsystems; reactions are grouped by the subsystem or pathway that their identifiers have in BiGG, VMH, KEGG or MetaCyc, so a group may be only a fragment of its pathway.

1. ATP:CMP phosphotransferase, EC 2.7.4.14, 2.7.4.25
   ATP + CMP + H+ ⇌ ADP + CDP  (cytosol)
   Genes: cmk [HQRW_RS09420] and cmk [HQRW_RS09295]

2. ATP:CDP phosphotransferase, EC 2.7.4.6
   ATP + CDP ⇌ ADP + CTP  (cytosol)
   Genes: ndk [HQRW_RS10180]

3. UTP:ammonia ligase(ADP-forming), EC 6.3.4.2
   ATP + NH3 + UTP ⇌ ADP + Phosphate + CTP + 2 H+  (cytosol)
   Genes: HQRW_RS12330

4. CTP aminohydrolase, EC 3.5.4.13
   H2O + CTP + H+ → NH3 + UTP  (cytosol)
   Genes: dcd [HQRW_RS01455] and HQRW_RS05365

5. UTP:L-glutamine amido-ligase (ADP-forming), EC 6.3.4.2
   H2O + ATP + L-Glutamine + UTP → ADP + Phosphate + L-Glutamate + CTP + 2 H+  (cytosol)
   Genes: HQRW_RS12330

6. 2'-Deoxyuridine 5'-triphosphate:oxydized-thioredoxin 2'-oxidoreductase, EC 1.17.4.2
   CTP + trdrd → H2O + dCTP + trdox  (cytosol)

7. ATP:dCDP phosphotransferase, EC 2.7.4.6
   ATP + dCDP ⇌ ADP + dCTP  (cytosol)
   Genes: ndk [HQRW_RS10180]

8. dCTP aminohydrolase, EC 3.5.4.13
   H2O + H+ + dCTP → NH3 + dUTP  (cytosol)
   Genes: dcd [HQRW_RS01455] and HQRW_RS05365

9. ATP:dUDP phosphotransferase, EC 2.7.4.6
   ATP + dUDP ⇌ ADP + dUTP  (cytosol)
   Genes: ndk [HQRW_RS10180]

10. dUTP nucleotidohydrolase, EC 3.6.1.19, 3.6.1.23
   H2O + dUTP → PPi + 2 H+ + dUMP  (cytosol)
   Genes: HQRW_RS11830

11. ATP:deoxyuridine 5'-phosphotransferase, EC 2.7.1.21
   ATP + Deoxyuridine ⇌ ADP + H+ + dUMP  (cytosol)
   Genes: HQRW_RS04310

12. 2'-Deoxyuridine 5'-monophosphate phosphohydrolase, EC 3.1.3.5
   H2O + dUMP → Phosphate + Deoxyuridine  (cytosol)
   Genes: (HQRW_RS09220 and HQRW_RS11385) or (surE [HQRW_RS12905] and surE [HQRW_RS13915])

13. 5,10-Methylenetetrahydrofolate:dUMP C-methyltransferase, EC 2.1.1.45
   5-10-Methylenetetrahydrofolate + dUMP → dTMP + Dihydrofolate  (cytosol)
   Genes: thyA [HQRW_RS07795]

14. Thymidylate 5'-phosphohydrolase, EC 3.1.3.35, 3.1.3.5
   H2O + dTMP → Phosphate + Thymidine  (cytosol)
   Genes: HQRW_RS09220 and HQRW_RS11385

15. ATP:thymidine 5'-phosphotransferase, EC 2.7.1.21
   ATP + Thymidine ⇌ ADP + H+ + dTMP  (cytosol)
   Genes: HQRW_RS04310

16. ATP:dTMP phosphotransferase, EC 2.7.4.12, 2.7.4.13, 2.7.4.9
   ATP + H+ + dTMP ⇌ ADP + dTDP  (cytosol)
   Genes: HQRW_RS12760 and tmk [HQRW_RS12000]

17. ATP:dTDP phosphotransferase, EC 2.7.4.6
   ATP + dTDP ⇌ ADP + TTP  (cytosol)
   Genes: ndk [HQRW_RS10180]

18. NADPH:oxidized-thioredoxin oxidoreductase, EC 1.6.4.5, 1.8.1.9
   NADPH + H+ + trdox ⇌ NADP + trdrd  (cytosol)
   Genes: HQRW_RS07730 and HQRW_RS03275 and HQRW_RS03590

19. ATP:UDP phosphotransferase, EC 2.7.4.6
   ATP + UDP ⇌ ADP + UTP  (cytosol)
   Genes: ndk [HQRW_RS10180]

20. ATP:dCMP phosphotransferase, EC 2.7.4.14, 2.7.4.25
   ATP + H+ + dCMP ⇌ ADP + dCDP  (cytosol)
   Genes: cmk [HQRW_RS09420] and cmk [HQRW_RS09295]

21. 2'-Deoxycytidine 5'-monophosphate phosphohydrolase, EC 3.1.3.-, 3.1.3.5
   H2O + dCMP → Phosphate + Deoxycytidine  (cytosol)
   Genes: HQRW_RS09220 and HQRW_RS11385

22. Deoxycytidine aminohydrolase, EC 3.5.4.14, 3.5.4.5
   H2O + H+ + Deoxycytidine → NH3 + Deoxyuridine  (cytosol)
   Genes: cdd [HQRW_RS08780]

23. Orotidine-5'-phosphate:diphosphate phospho-alpha-D-ribosyl-transferase, EC 2.4.2.10
   PRPP + Orotate → PPi + H+ + Orotidylic acid  (cytosol)
   Genes: pyrE [HQRW_RS12505]

24. orotidine-5'-phosphate carboxy-lyase (UMP-forming), EC 4.1.1.23
   H+ + Orotidylic acid → CO2 + UMP  (cytosol)
   Genes: pyrF [HQRW_RS12455]

25. Uridine 5'-monophosphate phosphohydrolase, EC 3.1.3.5
   H2O + UMP → Phosphate + Uridine  (cytosol)
   Genes: HQRW_RS09220 and HQRW_RS11385

26. Uridine:phosphate alpha-D-ribosyltransferase, EC 2.4.2.2, 2.4.2.3
   Phosphate + Uridine ⇌ Uracil + Ribose 1-phosphate  (cytosol)
   Genes: HQRW_RS04865 and HQRW_RS12360 and HQRW_RS08785

27. uracil hydro-lyase (adding D-ribose 5-phosphate;pseudouridine-5'-phosphate-forming), EC 3.2.-.-, 4.2.1.70
   Uracil + ribose-5-phosphate → H2O + Pseudouridine 5'-phosphate  (cytosol)
   Genes: truA [HQRW_RS00660]

28. UMP:diphosphate phospho-alpha-D-ribosyltransferase, EC 2.4.2.9
   Uracil + PRPP → PPi + H+ + UMP  (cytosol)
   Genes: upp [HQRW_RS00185]

29. ATP:UMP phosphotransferase, EC 2.7.4.14, 2.7.4.22, 2.7.4.4
   ATP + H+ + UMP → ADP + UDP  (cytosol)

30. (S)-Dihydroorotate amidohydrolase, EC 3.5.2.3
   H2O + S-Dihydroorotate ⇌ H+ + N-Carbamoyl-L-aspartate  (cytosol)
   Genes: HQRW_RS00370

31. Cytidine-5'-monophosphate phosphohydrolase, EC 3.1.3.5, 3.1.3.91
   H2O + CMP → Phosphate + Cytidine  (cytosol)
   Genes: HQRW_RS09220 and HQRW_RS11385

32. ITP:cytidine 5'-phosphotransferase, EC 2.7.1.48
   ITP + Cytidine ⇌ CMP + H+ + IDP  (cytosol)
   Genes: cmk [HQRW_RS09420] and cmk [HQRW_RS09295]

33. Cytidine aminohydrolase, EC 3.5.4.5
   H2O + H+ + Cytidine → NH3 + Uridine  (cytosol)
   Genes: cdd [HQRW_RS08780]

34. P1,P4-bis(5'-uridyl)-tetraphosphate uridylohydrolase, EC 3.6.1.17
   H2O + UppppU → UTP + H+ + UMP  (cytosol)
   Genes: HQRW_RS13790

35. hydrogen-carbonate:L-glutamine amido-ligase (ADP-forming, carbamate-phosphorylating), EC 6.3.5.5
   H2O + 2 ATP + L-Glutamine + H2CO3 → 2 ADP + Phosphate + L-Glutamate + 2 H+ + Carbamoylphosphate  (cytosol)
   Genes: carB [HQRW_RS12730] and carA [HQRW_RS09460]

36. Carbamoyl-phosphate:L-aspartate carbamoyltransferase, EC 2.1.3.2
   L-Aspartate + Carbamoylphosphate → Phosphate + H+ + N-Carbamoyl-L-aspartate  (cytosol)
   Genes: pyrB [HQRW_RS04735] or pyrI [HQRW_RS04730]

37. 5,6-Dihydrouracil amidohydrolase, EC 3.5.2.2
   H2O + Hydrouracil → H+ + 3-Ureidopropanoate  (cytosol)
   Genes: HQRW_RS05630

38. 5,6-Dihydrothymine amidohydrolase, EC 3.5.2.2
   H2O + Dihydrothymine → H+ + 3-Ureidoisobutyrate  (cytosol)
   Genes: HQRW_RS05630

Subsystem: Pyrimidine metabolism